A KEGG organism pathway
Organism: Physeter macrocephalus (sperm whale) (Eukaryotes > Animals > Mammals > Artiodactyla)
Projected from a reference pathway through KEGG orthologs, so not all of it need apply to this organism.

## Interactions and regulation (reference wiring, genes placed by orthology)
  VAMP2 binds STX4.
  AVP activates AVPR2.
  AVPR2 activates GNAS/102987258 [GNAS]/102988341 [GNAS].
  GNAS/102987258 [GNAS]/102988341 [GNAS] activates ADCY6/ADCY3/ADCY9.
  ADCY6/ADCY3/ADCY9 activates 3',5'-Cyclic AMP.
  3',5'-Cyclic AMP activates PRKACB/PRKACA.
  PRKACB/PRKACA activates ARHGDIB/ARHGDIA/ARHGDIG and CREB1 group (CREB1, CREB3L2, CREB3L4, CREB3L1, CREB3L3, CREB3, CREB5).
  PRKACB/PRKACA activates AQP2 by phosphorylation.
  CREB1 group induces expression of AQP2.

## Genes
  AVPR2 (102977461): vasopressin V2 receptor [K04228]
  PRKACB (102981091): cAMP-dependent protein kinase catalytic subunit beta isoform X1 [K04345; EC 2.7.11.11]
  PRKACA (102995361): cAMP-dependent protein kinase catalytic subunit alpha isoform X1 [K04345; EC 2.7.11.11]
  102987258: guanine nucleotide-binding protein G(s) subunit alpha [K04632]
  102988341: guanine nucleotide-binding protein G(s) subunit alpha [K04632]
  GNAS (102993267): guanine nucleotide-binding protein G(s) subunit alpha isoform X2 [K04632]
  DCTN1 (102976116): dynactin subunit 1 isoform X9 [K04648]
  AVP (112062522): vasopressin-neurophysin 2-copeptin [K05242]
  CREB1 (102989082): cyclic AMP-responsive element-binding protein 1 isoform X1 [K05870]
  NSF (102993946): vesicle-fusing ATPase isoform X1 [K06027; EC 3.6.4.6]
  RAB5A (102984481): ras-related protein Rab-5A isoform X1 [K07887]
  RAB5B (102973277): ras-related protein Rab-5B [K07888]
  RAB5C (102984866): ras-related protein Rab-5C [K07889]
  RAB11A (102978590): ras-related protein Rab-11A isoform X2 [K07904]
  RAB11B (102993498): ras-related protein Rab-11B [K07905]
  ADCY3 (102989136): adenylate cyclase type 3 isoform X3 [K08043; EC 4.6.1.1]
  ADCY6 (102986152): adenylate cyclase type 6 isoform X1 [K08046; EC 4.6.1.1]
  ADCY9 (102995803): adenylate cyclase type 9 [K08049; EC 4.6.1.1]
  CREB5 (102985635): cyclic AMP-responsive element-binding protein 5 isoform X3 [K09047]
  CREB3L2 (102975387): cyclic AMP-responsive element-binding protein 3-like protein 2 isoform X1 [K09048]
  CREB3L4 (102986078): cyclic AMP-responsive element-binding protein 3-like protein 4 isoform X3 [K09048]
  CREB3L1 (102987194): cyclic AMP-responsive element-binding protein 3-like protein 1 [K09048]
  CREB3L3 (102994621): cyclic AMP-responsive element-binding protein 3-like protein 3 isoform X2 [K09048]
  CREB3 (129391322): cyclic AMP-responsive element-binding protein 3 [K09048]
  AQP2 (102975730): aquaporin-2 [K09865]
  AQP4 (102982008): aquaporin-4 isoform X1 [K09866]
  AQP3 (102994525): aquaporin-3 [K09876]
  DYNC1H1 (102988303): cytoplasmic dynein 1 heavy chain 1 [K10413]
  DYNC2H1 (102983796): cytoplasmic dynein 2 heavy chain 1 [K10414]
  DYNC1I1 (102985559): cytoplasmic dynein 1 intermediate chain 1 isoform X1 [K10415]
  DYNC1I2 (102987067): cytoplasmic dynein 1 intermediate chain 2 isoform X1 [K10415]
  DYNC1LI2 (102974956): cytoplasmic dynein 1 light intermediate chain 2 isoform X1 [K10416]
  DYNC1LI1 (102993572): cytoplasmic dynein 1 light intermediate chain 1 [K10416]
  DYNC2LI1 (102992633): cytoplasmic dynein 2 light intermediate chain 1 [K10417]
  102986513: dynein light chain LC8-type [K10418]
  102990294: dynein light chain LC8-type [K10418]
  DYNLL1 (102996368): dynein light chain 1, cytoplasmic [K10418]
  DYNLL2 (102996837): dynein light chain 2, cytoplasmic isoform X1 [K10418]
  DCTN2 (102981271): dynactin subunit 2 isoform X3 [K10424]
  DCTN4 (102979074): dynactin subunit 4 [K10426]
  DCTN5 (102975129): dynactin subunit 5 [K10427]
  DCTN6 (102987814): dynactin subunit 6 isoform X2 [K10428]
  ARHGDIB (102981561): Rho GDP-dissociation inhibitor [K12462]
  ARHGDIA (102984652): Rho GDP-dissociation inhibitor [K12462]
  ARHGDIG (102994798): Rho GDP-dissociation inhibitor [K12462]
  STX4 (102981738): syntaxin-4 [K13502]
  VAMP2 (102977242): vesicle-associated membrane protein 2 [K13504]

The pathway described above: Vasopressin-regulated water reabsorption - Physeter macrocephalus (sperm whale)
KEGG pathway pcad04962
Class: Organismal Systems > Excretory system
